NAD Metabolism in Aquimarina macrocephali JAMB N27
Subsystem of EMBL GEMs Aquimarina macrocephali JAMB N27, a genome-scale metabolic model of Aquimarina macrocephali JAMB N27. It holds 7 reactions and 7 genes.
The model file names no subsystems; reactions are grouped by the subsystem or pathway that their identifiers have in BiGG, VMH, KEGG or MetaCyc, so a group may be only a fragment of its pathway.

1. Nicotinate-mononucleotide adenylyltransferase (NADS2), EC 6.3.5.1
   ATP + Deamino-NAD+ + L-Glutamine + H2O → AMP + L-Glutamate + H+ + NAD+ + Diphosphate  (cytosol)
   Genes: WP_024770695.1 or WP_024771220.1

2. Nicotinate D-ribonucleotide synthase (ATP) (NICRNS), EC 2.7.1.173
   ATP + Nicotinate D-ribonucleoside → ADP + H+ + Nicotinate D-ribonucleotide  (cytosol)
   Genes: WP_024769953.1

3. 5'-nucleotidase (NT5C), EC 3.1.3.5
   H2O + Nicotinate D-ribonucleotide → Phosphate + Nicotinate D-ribonucleoside  (cytosol)
   Genes: WP_024769953.1 or WP_024772415.1

4. Nicotinamide ribonucleotide phosphohydrolase (NMNHYD), EC 3.1.3.5
   H2O + NMN → Phosphate + N Ribosylnicotinamide C11H15N2O5  (cytosol)
   Genes: WP_024769953.1 or WP_024772415.1

5. Purine nucleoside phosphorylase (PNP), EC 2.4.2.1
   Phosphate + N Ribosylnicotinamide C11H15N2O5 ⇌ H+ + Nicotinamide + Alpha-D-Ribose 1-phosphate  (cytosol)
   Genes: WP_024768171.1 or WP_024771681.1

6. NMN synthetase (NMNS), EC 2.4.2.12
   H+ + Nicotinamide + 5-Phospho-alpha-D-ribose 1-diphosphate → NMN + Diphosphate  (cytosol)
   Genes: WP_024768744.1

7. Nucleotide phosphatase (NP1), EC 2.4.2.1
   H+ + Nicotinate + Alpha-D-Ribose 1-phosphate → Phosphate + Nicotinate D-ribonucleoside  (cytosol)
   Genes: WP_024771681.1